Path2Models BMID000000140829: Pentose and glucuronate interconversions
Organism: Borrelia garinii (strain PBi)
2 reactions and 2 genes.
The model assigns no subsystems; reactions are grouped by the KEGG pathway of their KEGG reaction, so a group may be only a fragment of its pathway. Arrows are two-way because the pipeline did not curate directions.

reaction | equation | compartment | EC | gene rule | PMID
UTP:alpha-D-glucose-1-phosphate uridylyltransferase | H(+) + diphosphate(3-) + UDP-D-glucose(2-) <=> H(+) + UTP (3-) + alpha-D-glucose 1-phosphate(2-) | intracellular | 2.7.7.9 | BG_RS01010 or MetaCyc_BG0209_MONOMER | -
D-Ribulose-5-phosphate 3-epimerase | D-xylulose 5-phosphate(2-) <=> D-ribulose 5-phosphate(2-) | intracellular | 5.1.3.1 | - | -

Genes: BG_RS01010, MetaCyc_BG0209_MONOMER